Carbapenem biosynthesis - Pseudomonas vanderleydeniana
KEGG pathway pvw00332
Organism: Pseudomonas vanderleydeniana (Prokaryotes > Bacteria > other Gammaproteobacteria > Pseudomonas)
Projected from a reference pathway through KEGG orthologs, so not all of it need apply to this organism.
Class: Metabolism > Biosynthesis of other secondary metabolites

## Reactions
- L-Glutamate => L-Glutamyl 5-phosphate. ATP + L-Glutamate <=> ADP + L-Glutamyl 5-phosphate (R00239, EC 2.7.2.11). Catalysed by glutamate 5-kinase: proB (HU752_005170).
- L-Glutamyl 5-phosphate => L-Glutamate 5-semialdehyde. L-Glutamate 5-semialdehyde + Orthophosphate + NADP+ <=> L-Glutamyl 5-phosphate + NADPH + H+ (R03313, EC 1.2.1.41). Catalysed by glutamate-5-semialdehyde dehydrogenase: HU752_000890, HU752_004545.
